Tetrahydrofolylpolyglutamate biosynthesis in Cyphellophora attinorum

Class: Cofactor biosynthesis. Proteins placed by automatic annotation (unreviewed entries).

Member: tetrahydrofolate synthase (EC 6.3.2.17). Genes: AB675_3280 (A0A0N0NM56)
  (6S)-5,6,7,8-tetrahydrofolyl-(gamma-L-Glu)(n) + L-glutamate + ATP = (6S)-5,6,7,8-tetrahydrofolyl-(gamma-L-Glu)(n+1) + ADP + phosphate + H(+) [RHEA:10580]
Member: dihydrofolate synthase (EC 6.3.2.12). Genes: AB675_8018 (A0A0N1P0Y2)
  7,8-dihydropteroate + L-glutamate + ATP = 7,8-dihydrofolate + ADP + phosphate + H(+) [RHEA:23584]
